Organism: Woronichinia naegeliana WA131, genome GCA_025370055.1 (Cyanobacteriota); 5 of 11 orthologous groups of one pathway present.

- SsnA, Cytosine deaminase (COG0402; EC 3.5.4.1): KA717_01905 (UXE61734.1, 430 aa), KA717_31130 (UXE60077.1, 85 aa), KA717_31135 (UXE60078.1, 95 aa)
  cytosine + H2O + H(+) = uracil + NH4(+)
- Upp, Uracil phosphoribosyltransferase (COG0035; EC 2.4.2.9): KA717_09940 (UXE62973.1, 216 aa)
  UMP + diphosphate = 5-phospho-alpha-D-ribose 1-diphosphate + uracil
- PyrR, Uracil phosphoribosyltransferase (COG2065; EC 2.4.2.9): KA717_01785 (UXE61714.1, 177 aa)
  UMP + diphosphate = 5-phospho-alpha-D-ribose 1-diphosphate + uracil
- Udk, Uridine kinase (COG0572; EC 2.7.1.48): KA717_32300 (UXE60254.1, 332 aa)
  (1) uridine + ATP = UMP + ADP + H(+). (2) cytidine + ATP = CMP + ADP + H(+)
- NrdB, Ribonucleotide reductase beta subunit (COG0208; EC 1.17.4.1): KA717_21265 (UXE58577.1, 149 aa), KA717_21275 (UXE58579.1, 148 aa)
  a 2'-deoxyribonucleoside 5'-diphosphate + [thioredoxin]-disulfide + H2O = a ribonucleoside 5'-diphosphate + [thioredoxin]-dithiol
Not found in this genome: Cdd (COG0295), DeoA (COG0213), NrdA (COG0209), Tdk (COG1435), Udp (COG2820), URH1 (COG1957)

Pathway or system: Pyrimidine salvage.
